Regulon: BnaA05g14670D targets
Species: Brassica napus
Database: PlantRegMap
Method: promoter motif matches that lie in conserved elements or pass the FunTFBS conservation filter

Targets with a functional binding site (FunTFBS) (15):
BnaC06g11230D BnaAnng01410D BnaA03g06190D BnaC08g10330D BnaC03g18320D BnaAnng10560D BnaA02g01350D BnaA03g10760D BnaC02g04440D BnaA08g05750D BnaCnng51670D BnaCnng08820D BnaA03g15190D BnaA09g36020D BnaC01g36700D
